Exchange and demand reactions in Paraburkholderia fungorum
Subsystem of Paraburkholderia_fungorum_MAG_06__testmultiplegenomes_RAST_fbamodel_SEED_model (TheMEMOLab/SalmonMicrobialGenomeAtlas_SMGA), a genome-scale metabolic model of Paraburkholderia fungorum. It holds 117 reactions.

Boundary reactions, extracellular_0, both ways: H+; Fumarate; Succinate; 4-Hydroxybenzoate; L-methionine R-oxide; Pb; Xylose; Salicin; Cd2+; GLUM; D-Fructose; Glycerol-3-phosphate; Cu2+; L-Leucine; D-Mannitol; Cys-Gly; (R)-3-Hydroxybutanoate; NH3; Ni2+; hexanesulfonate; Maltose; K+; Glycerol; Phosphate; L-Methionine; Citrate; Zn2+; Sucrose; ethanesulfonate; Dulcose; Taurine; Spermidine; D-Methionine; N-Acetyl-D-glucosamine; Gly-Cys; Ursin; Putrescine; XAN; Allantoin; L-Arabinose; Sorbitol; Cytosine; L-Aspartate; D-Galactonate; Mg; D-Mannose; Thiamin; L-Lactate; L-Glutamate; Isethionate; butanesulfonate; L-Tryptophan; Sulfate; L-Proline; fe3; BET; Mn2+; L-Methionine S-oxide; Hg2+; D-Malate; D-Glucose; Na+; TRHL; Sulfoacetate; H2S2O3; L-Tyrosine; L-Isoleucine; O2; methanesulfonate; Uracil; L-Glutamine; L-Valine; Methanol; Thymine; L-Phenylalanine; L-Lysine; GSH; Ala-Ala; Oxalate; Formate; Enterobactin; Fe-enterochlin; CO2; Methane; H2; H2O; PAN; L-Serine; L-Threonine; L-Alanine; Heme; Niacin; L-Histidine; Glycine; L-Cysteine; S-Adenosyl-L-methionine; Riboflavin; Cbl; L-Asparagine; Folate; Pyridoxal; BIOT; L-Arginine; Cl-; Ca2+; CMP; meso-2,6-Diaminopimelate; Deoxyadenosine; NADP; Deoxyguanosine; AMP; TTP; 1,2-Diacyl-sn-glycerol dioctadecanoyl; GTP; Co2+.

Boundary reactions, cytosol_0, both ways: S-Adenosyl-4-methylthio-2-oxobutanoate; Biomass.